Organism: Oryza sativa Japonica Group
Source: PlantRegMap
Method: promoter motif matches that lie in conserved elements or pass the FunTFBS conservation filter

Targets with a functional binding site (FunTFBS) (16):
LOC_Os01g66870, LOC_Os02g51060, LOC_Os03g61580, LOC_Os05g32340, LOC_Os05g41480, LOC_Os05g48050, LOC_Os06g33520, LOC_Os07g12430, LOC_Os07g25490, LOC_Os07g40986, LOC_Os08g13240, LOC_Os10g02509, LOC_Os10g23100, LOC_Os11g27380, LOC_Os11g44920, LOC_Os12g03690

Targets with a motif in a conserved element (67):
LOC_Os01g03440 LOC_Os01g07550 LOC_Os01g08170 LOC_Os01g43380 LOC_Os01g43630 LOC_Os01g59670 LOC_Os02g06470 LOC_Os02g19320 LOC_Os02g19880 LOC_Os02g20510 LOC_Os02g22090 LOC_Os02g24598 LOC_Os02g38574 LOC_Os02g56530 LOC_Os02g58350 LOC_Os03g02910 LOC_Os03g03630 LOC_Os03g07260 LOC_Os03g07270 LOC_Os03g09270 LOC_Os03g11440 LOC_Os03g13130 LOC_Os03g14260 LOC_Os03g19340 LOC_Os03g42060
LOC_Os03g56630 LOC_Os03g61570 LOC_Os04g01230 LOC_Os04g05080 LOC_Os04g49900 LOC_Os04g54200 LOC_Os05g03740 LOC_Os05g11650 LOC_Os05g39800 LOC_Os06g08120 LOC_Os06g12360 LOC_Os06g36050 LOC_Os06g51440 LOC_Os07g09780 LOC_Os07g10150 LOC_Os07g23660 LOC_Os07g32280 LOC_Os07g37750 LOC_Os07g41330 LOC_Os07g45070 LOC_Os07g48410 LOC_Os08g06400 LOC_Os08g10550 LOC_Os08g16970 LOC_Os08g32720
LOC_Os08g38250 LOC_Os09g04160 LOC_Os09g27890 LOC_Os09g33960 LOC_Os09g38050 LOC_Os10g08790 LOC_Os10g28970 LOC_Os10g34064 LOC_Os10g38070 LOC_Os10g38274 LOC_Os11g16660 LOC_Os11g34200 LOC_Os12g17820 LOC_Os12g33952 LOC_Os12g34016 LOC_Os12g38620 LOC_Os12g41890

Regulon: LOC_Os01g54210 targets
Family: GATA
